L-proline biosynthesis in Ophiocordyceps australis

Class: Amino-acid biosynthesis. Proteins placed by automatic annotation (unreviewed entries).

Sub-pathway: L-glutamate 5-semialdehyde from L-glutamate
Step 2 of 2: glutamate-5-semialdehyde dehydrogenase (EC 1.2.1.41). Genes: CDD81_5296 (A0A2C5YIY4), CDD82_4852 (A0A2C5YXF9)
  L-glutamate 5-semialdehyde + phosphate + NADP(+) = L-glutamyl 5-phosphate + NADPH + H(+) [RHEA:19541]

Sub-pathway: L-glutamate 5-semialdehyde from L-ornithine
Step 1 of 1: ornithine aminotransferase (EC 2.6.1.13). Genes: CDD81_2078 (A0A2C5XYF9), CDD82_6485 (A0A2C5YPP5)
  a 2-oxocarboxylate + L-ornithine = L-glutamate 5-semialdehyde + an L-alpha-amino acid [RHEA:13877]

Sub-pathway: L-proline from L-glutamate 5-semialdehyde
Step 1 of 1: pyrroline-5-carboxylate reductase (EC 1.5.1.2). Genes: CDD82_2900 (A0A2C5XMW9), CDD81_772 (A0A2C5Y132)
  L-proline + NADP(+) = (S)-1-pyrroline-5-carboxylate + NADPH + 2 H(+) [RHEA:14109]
